Glycerophospholipid metabolism in Thalassospira xianhensis MCCC 1A02616

Class: Membrane lipid metabolism. Proteins placed by automatic annotation (unreviewed entries).

Member: glycerol-3-phosphate dehydrogenase [NAD(P)(+)] (EC 1.1.1.94); glycerol-3-phosphate dehydrogenase (NAD(+)) (EC 1.1.1.8). Genes: gpsA (TH5_11215, A0A367UCB1)
  sn-glycerol 3-phosphate + NAD(+) = dihydroxyacetone phosphate + NADH + H(+) [RHEA:11092]
  sn-glycerol 3-phosphate + NADP(+) = dihydroxyacetone phosphate + NADPH + H(+) [RHEA:11096]
